A KEGG organism pathway
Organism: Scyliorhinus torazame (cloudy catshark) (Eukaryotes > Animals > other Vertebrates > Cartilaginous fishes)
The steps and any description are KEGG's general ones. This genome's genes are matched to them by orthology.
Only part of this genome's gene assignments is listed here.

[Reactions]
UDP-glucose <=> UDP-glucuronate. UDP-glucose + H2O + 2 NAD+ <=> UDP-glucuronate + 2 NADH + 2 H+ (R00286, EC 1.1.1.22). Catalysed by UDPglucose 6-dehydrogenase: ugdh (140408837), 140427177.
D-Glucose 1-phosphate => UDP-glucose. UTP + D-Glucose 1-phosphate <=> Diphosphate + UDP-glucose (R00289, EC 2.7.7.9). Catalysed by UTP--glucose-1-phosphate uridylyltransferase: ugp2b (140422176).

The pathway described above: Pentose and glucuronate interconversions - Scyliorhinus torazame (cloudy catshark)
KEGG pathway stoz00040
Class: Metabolism > Carbohydrate metabolism
